Organism: Planctopirus hydrillae. Proteins placed by automatic annotation (unreviewed entries).

Sub-pathway: CMP-3-deoxy-D-manno-octulosonate from 3-deoxy-D-manno-octulosonate and CTP
Step 1 of 1: 3-deoxy-manno-octulosonate cytidylyltransferase (EC 2.7.7.38). Genes: kdsB (A6X21_19700, A0A1C3EHA4)
  3-deoxy-alpha-D-manno-oct-2-ulosonate + CTP = CMP-3-deoxy-beta-D-manno-octulosonate + diphosphate [RHEA:23448]

Pathway: CMP-3-deoxy-D-manno-octulosonate biosynthesis (nucleotide-sugar biosynthesis) in Planctopirus hydrillae.
